Cysteine Metabolism in Nitrosovibrio tenuis Nv1
Subsystem of EMBL GEMs Nitrosovibrio tenuis Nv1, a genome-scale metabolic model of Nitrosovibrio tenuis Nv1. It holds 9 reactions and 14 genes.
The model file names no subsystems; reactions are grouped by the subsystem or pathway that their identifiers have in BiGG, VMH, KEGG or MetaCyc, so a group may be only a fragment of its pathway.

- Cys-Gly + H2O → L-Cysteine + Glycine in the cytosol. Alanyl aminopeptidase (cys-gly) (EC 3.4.13.18), encoded by WP_090826675.1 or WP_090829136.1.
- ATP + GTP + H2O + Sulfate → Adenosine 5'-phosphosulfate + GDP + Phosphate + Diphosphate in the cytosol. Sulfate adenyltransferase (EC 2.7.7.4), encoded by WP_090826690.1 or (WP_090829327.1 and WP_090829339.1).
- Adenosine 5'-phosphosulfate + ATP → ADP + H+ + 3'-Phosphoadenylyl sulfate in the cytosol. Adenylyl-sulfate kinase (EC 2.7.1.25), encoded by WP_090825532.1 or WP_090825671.1 or (WP_090829327.1 and WP_090829339.1).
- 3'-Phosphoadenylyl sulfate + Reduced thioredoxin → 2 H+ + Adenosine 3',5'-bisphosphate + Sulfite + Oxidized thioredoxin in the cytosol. Phosphoadenylyl-sulfate reductase (thioredoxin) (EC 1.8.4.8), encoded by WP_090829220.1.
- H2O + Adenosine 3',5'-bisphosphate → AMP + Phosphate in the cytosol. 3',5'-bisphosphate nucleotidase (EC 3.1.3.7), no gene assigned.
- Glutaredoxin (reduced) + 3'-Phosphoadenylyl sulfate → Glutaredoxin (oxidized) + 2 H+ + Adenosine 3',5'-bisphosphate + Sulfite in the cytosol. Phosphoadenylyl-sulfate reductase (glutaredoxin) (EC 1.8.4.8), encoded by WP_090829308.1 or WP_090829463.1.
- Acetyl-CoA + L-Serine ⇌ O-Acetyl-L-serine + Coenzyme A in the cytosol. Serine O-acetyltransferase (EC 2.3.1.30), encoded by WP_090829212.1.
- O-Acetyl-L-serine + Hydrogen sulfide → Acetate + L-Cysteine + H+ in the cytosol. Cysteine synthase (EC 2.5.1.65), encoded by WP_090827836.1 or WP_090829211.1.
- O-Acetyl-L-serine + Thiosulfate → Acetate + S-Sulfo-L-cysteine in the cytosol. O-acetyl-L-serine sulfhydrylase (EC 2.5.1.47), encoded by WP_090827534.1.